Riboflavin biosynthesis in Comamonas antarctica

Class: Cofactor biosynthesis. Proteins placed by automatic annotation (unreviewed entries).

Sub-pathway: 2-hydroxy-3-oxobutyl phosphate from D-ribulose 5-phosphate
Step 1 of 1: 3,4-dihydroxy-2-butanone-4-phosphate synthase (EC 4.1.99.12). Genes: ribB (HUK68_06185, A0A6N1X3C3)
  D-ribulose 5-phosphate = (2S)-2-hydroxy-3-oxobutyl phosphate + formate + H(+) [RHEA:18457]

Sub-pathway: 5-amino-6-(D-ribitylamino)uracil from GTP
Step 2 of 4: diaminohydroxyphosphoribosylaminopyrimidine deaminase (EC 3.5.4.26); 5-amino-6-(5-phosphoribosylamino)uracil reductase (EC 1.1.1.193). Genes: ribD (HUK68_14345, A0A6N1X854)
  2,5-diamino-6-hydroxy-4-(5-phosphoribosylamino)-pyrimidine + H2O + H(+) = 5-amino-6-(5-phospho-D-ribosylamino)uracil + NH4(+) [RHEA:21868]
  5-amino-6-(5-phospho-D-ribitylamino)uracil + NADP(+) = 5-amino-6-(5-phospho-D-ribosylamino)uracil + NADPH + H(+) [RHEA:17845]

Sub-pathway: riboflavin from 2-hydroxy-3-oxobutyl phosphate and 5-amino-6-(D-ribitylamino)uracil
Step 1 of 2: 6,7-dimethyl-8-ribityllumazine synthase (EC 2.5.1.78). Genes: ribH (HUK68_05205, A0A6N1WZ36), ribH (HUK68_06180, A0A6N1WZM9)
  (2S)-2-hydroxy-3-oxobutyl phosphate + 5-amino-6-(D-ribitylamino)uracil = 6,7-dimethyl-8-(1-D-ribityl)lumazine + phosphate + 2 H2O + H(+) [RHEA:26152]
